Myo-inositol biosynthesis in Cercopithifilaria johnstoni

Class: Polyol metabolism. Proteins placed by automatic annotation (unreviewed entries).

Sub-pathway: myo-inositol from D-glucose 6-phosphate
Step 2 of 2: inositol-phosphate phosphatase (EC 3.1.3.25); D-galactose 1-phosphate phosphatase (EC 3.1.3.94). Genes: CJOHNSTONI_LOCUS3435 (A0A8J2M082)
  a myo-inositol phosphate + H2O = myo-inositol + phosphate [RHEA:24056]
  alpha-D-galactose 1-phosphate + H2O = D-galactose + phosphate [RHEA:29315]
